EMBL GEMs Mycobacterium tusciae DSM 44153: Exchange and demand reactions
Organism: Mycobacterium tusciae DSM 44153
142 reactions.

Boundary reactions, extracellular space, both ways: D-Glucose; H2O; H+; 2-Phosphoglycolate; 3 Hydroxyphenylacetic acid; 3-Methylbutanoic acid; 3-Oxoadipate; L-alanine-D-glutamate-meso-2,6-diaminoheptanedioate; L-Alanine; Chloride; L-alanine-D-glutamate-meso-2,6-diaminoheptanedioate-D-alanine; 5-Dehydro-D-gluconate; Dextrin; L-Arabinose; Acetaldehyde; Choline; Phosphate; Acetyl-cystine-bimane; Adenosine; Inosine; Ammonium; Acetamide; 2-Oxoglutarate; L-Malate; L-Cysteine; D-Alanine; L-Glutamine; L-Arginine; Allantoin; Maltose; Amylose (n=300 repeat units, alpha-1,4-glc); N-Acetyl-D-glucosamine(anhydrous)N-Acetylmuramic acid; D Arabinose; Fe3+; L-Lysine; Ornithine; L-Aspartate; Potassium; L-Proline; Beta-Alanine; Bimane; Butanesulfonate; Butanesulfonate; Benzoate; Calcium; 1,5-Diaminopentane; Choline sulfate; Citrate; Magnesium; Mn2+; Co2+; Zinc; Succinate; Formate; CO2; L-Carnitine; Cytosine; Crotonobetaine; Cu2+; Cyanate; O2; L-Glutamate; Deoxyadenosine; Decanoate (n-C10:0); 2-Dehydro-3-deoxy-D-gluconate; Dihydroxyacetone; D-Lactate; D-Galacturonate; Ethanolamine; Ethanesulfonate; Ethanesulfonate; Fe2+; Enterochelin; Folate; D-Fructose; Fumarate; Glycerophosphoglycerol; D-Galactose; D-Gluconate; D-Glucarate; D-Glucuronate; Glycine betaine; Glycolate; Glycogen (n=1500 repeat units) (glc alpha 1,4/6 glc); Glycerol; Guanosine; Guanine; Hydrogen sulfide; 3-hydroxycinnamic acid; Protoheme; Hexanesulfonate; L-Histidine; 4-Hydroxyphenylacetate; 3-(3-hydroxy-phenyl)propionate; Hypoxanthine; Taurine; L-Idonate; Isethionic acid; Isethionate; Lactose; L-Lactate; D-Malate; Maltoheptaose; Molybdate; Undecaprenyl-diphospho-N-acetylmuramoyl-(N-acetylglucosamine)-L-ala-D-glu-meso-2,6-diaminopimeloyl-D-ala-D-ala; Methanesulfonate; Nitrous oxide; Nitrite; Nitrate; Nitric oxide; Undecaprenyl diphosphate galactose-rhamnose-mannose-abequose-acetyl; Octanoate (n-C8:0); Phenylacetaldehyde; Phenylacetic acid; Phthiocerol dimycocerosate A (Mtb); (R)-Pantothenate; Propionate (n-C3:0); Phenol phthiocerol dimycocerosate (Mtb); L-Prolinylglycine; Putrescine; Sulfate; Spermidine; D-Ribose; Salmochelin-S4; D-Sorbitol; Shikimate; Sulfur; Sucrose; Sulfoacetate; Sulfoacetate; L-tartrate; Tetrathionate; Trehalose; Thiosulfate; Tetradecenoate (n-C14:1); Uracil; Vanillate; Xanthosine; D-Xylose.
Boundary reactions, cytosol, leaves the system: 4-Hydroxy-benzyl alcohol; Bis-molybdopterin guanine dinucleotide; Siroheme.